Pathway: Lipoic acid metabolism - Lachnoclostridium sp. YL32
KEGG pathway lacy00785
Organism: Lachnoclostridium sp. YL32 (Prokaryotes > Bacteria > Clostridia > Lachnoclostridium)
Projected from a reference pathway through KEGG orthologs, so not all of it need apply to this organism.
Class: Metabolism > Metabolism of cofactors and vitamins

## Glycine cleavage system (module M00621, complete in this genome)
(1) Glycine + Lipoylprotein <=> [Protein]-S8-aminomethyldihydrolipoyllysine + CO2 (R03425, EC 1.4.4.2). Catalysed by glycine cleavage system P protein (glycine dehydrogenase) subunit 1: A4V08_18410; glycine cleavage system P protein (glycine dehydrogenase) subunit 2: A4V08_18415.
(2) [Protein]-S8-aminomethyldihydrolipoyllysine + Tetrahydrofolate <=> Dihydrolipoylprotein + 5,10-Methylenetetrahydrofolate + Ammonia (R04125, EC 2.1.2.10). Catalysed by glycine cleavage system T protein (aminomethyltransferase): A4V08_18400.
(3) Dihydrolipoylprotein <=> Lipoylprotein. Dihydrolipoylprotein + NAD+ <=> Lipoylprotein + NADH + H+ (R03815, EC 1.8.1.4). Catalysed by dihydrolipoyl dehydrogenase: A4V08_18425, A4V08_22795.
(4) From the substrate of step 2: Glycine + Tetrahydrofolate => Ammonia + 5,10-Methylenetetrahydrofolate. Glycine + Tetrahydrofolate + NAD+ <=> 5,10-Methylenetetrahydrofolate + Ammonia + CO2 + NADH + H+ (R01221, EC 1.4.1.27). Catalysed by glycine cleavage system P protein (glycine dehydrogenase) subunit 1: A4V08_18410; glycine cleavage system P protein (glycine dehydrogenase) subunit 2: A4V08_18415; dihydrolipoyl dehydrogenase: A4V08_18425, A4V08_22795; glycine cleavage system T protein (aminomethyltransferase): A4V08_18400; glycine cleavage system H protein: A4V08_18405.

## Further reactions
  Enzyme N6-(dihydrolipoyl)lysine <=> Enzyme N6-(lipoyl)lysine. Enzyme N6-(dihydrolipoyl)lysine + NAD+ <=> Enzyme N6-(lipoyl)lysine + NADH + H+ (R07618, EC 1.8.1.4). Catalysed by dihydrolipoyl dehydrogenase: A4V08_18425, A4V08_22795.
  (R)-Lipoate => Lipoyl-AMP. ATP + (R)-Lipoate <=> Diphosphate + Lipoyl-AMP (R07770, EC 6.3.1.20). Catalysed by lipoate---protein ligase: A4V08_18420.
  Octanoic acid => [Lipoyl-carrier protein E2]-N6-octanoyl-L-lysine. ATP + Octanoic acid + Lipoyl-carrier protein E2 <=> [Lipoyl-carrier protein E2]-N6-octanoyl-L-lysine + AMP + Diphosphate (R12429, EC 6.3.1.20). Catalysed by lipoate---protein ligase: A4V08_18420.
  (R)-Lipoate => Lipoylprotein. ATP + (R)-Lipoate + Glycine cleavage system H <=> Lipoylprotein + AMP + Diphosphate (R12433, EC 6.3.1.20). Catalysed by lipoate---protein ligase: A4V08_18420.
  Dihydrolipoate => Dihydrolipoyl-AMP. ATP + Dihydrolipoate <=> Dihydrolipoyl-AMP + Diphosphate (R12434). Catalysed by lipoate---protein ligase: A4V08_18420.
  (R)-Lipoate => Enzyme N6-(lipoyl)lysine. ATP + (R)-Lipoate + Lipoyl-carrier protein E2 <=> Enzyme N6-(lipoyl)lysine + AMP + Diphosphate (R12449, EC 6.3.1.20). Catalysed by lipoate---protein ligase: A4V08_18420.

## Modules complete in this genome
  Glycine cleavage system (M00621)
  Pyruvate oxidation, pyruvate => acetyl-CoA (M00307)
